Thiamine diphosphate biosynthesis in Yimella lutea

Class: Cofactor biosynthesis. Proteins placed by automatic annotation (unreviewed entries).

Sub-pathway: 4-amino-2-methyl-5-diphosphomethylpyrimidine from 5-amino-1-(5-phospho-D-ribosyl)imidazole
Step 2 of 3: hydroxymethylpyrimidine kinase (EC 2.7.1.49); phosphooxymethylpyrimidine kinase (EC 2.7.4.7). Genes: FB459_0341 (A0A542ECA3), FB459_2849 (A0A542EIY7)
  4-amino-5-hydroxymethyl-2-methylpyrimidine + ATP = 4-amino-2-methyl-5-(phosphooxymethyl)pyrimidine + ADP + H(+) [RHEA:23096]
  4-amino-2-methyl-5-(phosphooxymethyl)pyrimidine + ATP = 4-amino-2-methyl-5-(diphosphooxymethyl)pyrimidine + ADP [RHEA:19893]

Sub-pathway: 4-methyl-5-(2-phosphoethyl)-thiazole from 5-(2-hydroxyethyl)-4-methylthiazole
Step 1 of 1: hydroxyethylthiazole kinase (EC 2.7.1.50). Genes: thiM (FB459_0343, A0A542ECA0)
  5-(2-hydroxyethyl)-4-methylthiazole + ATP = 4-methyl-5-(2-phosphooxyethyl)-thiazole + ADP + H(+) [RHEA:24212]

Sub-pathway: thiamine phosphate from 4-amino-2-methyl-5-diphosphomethylpyrimidine and 4-methyl-5-(2-phosphoethyl)-thiazole
Step 1 of 1: thiamine phosphate synthase (EC 2.5.1.3). Genes: thiE (FB459_0342, A0A542ECA8), thiE (FB459_2853, A0A542EIZ9)
  4-methyl-5-(2-phosphooxyethyl)-thiazole + 4-amino-2-methyl-5-(diphosphooxymethyl)pyrimidine + H(+) = thiamine phosphate + diphosphate [RHEA:22328]
  2-(2-carboxy-4-methylthiazol-5-yl)ethyl phosphate + 4-amino-2-methyl-5-(diphosphooxymethyl)pyrimidine + 2 H(+) = thiamine phosphate + CO2 + diphosphate [RHEA:47848]
  2-[(2R,5Z)-2-carboxy-4-methylthiazol-5(2H)-ylidene]ethyl phosphate + 4-amino-2-methyl-5-(diphosphooxymethyl)pyrimidine + 2 H(+) = thiamine phosphate + CO2 + diphosphate [RHEA:47844]

Sub-pathway: thiamine diphosphate from thiamine phosphate
Step 1 of 1: thiamine-phosphate kinase (EC 2.7.4.16). Genes: thiL (FB459_2926, A0A542EJ68)
  thiamine phosphate + ATP = thiamine diphosphate + ADP [RHEA:15913]

Not placed at a step:
Member: phosphomethylpyrimidine synthase (EC 4.1.99.17). Genes: thiC (FB459_2850, A0A542EJC3)
  5-amino-1-(5-phospho-beta-D-ribosyl)imidazole + S-adenosyl-L-methionine = 4-amino-2-methyl-5-(phosphooxymethyl)pyrimidine + CO + 5'-deoxyadenosine + formate + L-methionine + 3 H(+) [RHEA:24840]
